L-lysine degradation via saccharopine pathway in [Actinobacillus] rossii

Class: Amino-acid degradation. Proteins placed by automatic annotation (unreviewed entries).

Sub-pathway: glutaryl-CoA from L-lysine
Step 6 of 6: dihydrolipoyllysine-residue succinyltransferase (EC 2.3.1.61). Genes: sucB (NCTC10801_01484, A0A380TT43)
  N(6)-[(R)-dihydrolipoyl]-L-lysyl-[protein] + succinyl-CoA = N(6)-[(R)-S(8)-succinyldihydrolipoyl]-L-lysyl-[protein] + CoA [RHEA:15213]
